Clusters of the STRING functional association network
Organism: Cynara cardunculus var. scolymus
Each line gives the genes, then the name.

Ccrd_026448, Ccrd_026444, Ccrd_026387, Ccrd_024043, Ccrd_025814, Ccrd_009027, Ccrd_008801, Ccrd_008402, Ccrd_006972, Ccrd_006680, Ccrd_006155, Ccrd_006171, Ccrd_005130, Ccrd_004195, Ccrd_003451, Ccrd_002606, Ccrd_002310, Ccrd_002245, Ccrd_001004, Ccrd_000253, Ccrd_018771, Ccrd_018336, Ccrd_016780, Ccrd_016396, Ccrd_015877, Ccrd_015235, Ccrd_013813, Ccrd_012598, Ccrd_009084, Ccrd_024073, Ccrd_026446, Ccrd_008848, Ccrd_009011, Ccrd_002784, Ccrd_001727, Ccrd_016191, Ccrd_010022, Ccrd_025270, Ccrd_008966, Ccrd_006693 -> Mixed, incl. Gamma-tubulin complex, and PPR repeat
Ccrd_026448, Ccrd_026444, Ccrd_024043, Ccrd_025814, Ccrd_009027, Ccrd_008801, Ccrd_008402, Ccrd_006972, Ccrd_006680, Ccrd_006155, Ccrd_006171, Ccrd_005130, Ccrd_003451, Ccrd_002606, Ccrd_002245, Ccrd_001004, Ccrd_000253, Ccrd_018771, Ccrd_018336, Ccrd_016780, Ccrd_015877, Ccrd_015235, Ccrd_012598, Ccrd_009084, Ccrd_024073, Ccrd_026446, Ccrd_009011, Ccrd_001727, Ccrd_016191, Ccrd_010022, Ccrd_025270, Ccrd_008966, Ccrd_006693 -> Mixed, incl. Gamma-tubulin complex, and NTPase
Ccrd_026448, Ccrd_026444, Ccrd_024043, Ccrd_025814, Ccrd_009027, Ccrd_008801, Ccrd_006972, Ccrd_006680, Ccrd_006155, Ccrd_006171, Ccrd_005130, Ccrd_003451, Ccrd_002606, Ccrd_001004, Ccrd_018771, Ccrd_018336, Ccrd_016780, Ccrd_015877, Ccrd_015235, Ccrd_009084, Ccrd_024073, Ccrd_001727, Ccrd_016191, Ccrd_025270, Ccrd_008966 -> Mixed, incl. Gamma-tubulin complex, and NTPase
Ccrd_026448, Ccrd_026444, Ccrd_024043, Ccrd_025814, Ccrd_008801, Ccrd_006972, Ccrd_006171, Ccrd_005130, Ccrd_003451, Ccrd_002606, Ccrd_018336, Ccrd_016780, Ccrd_015877, Ccrd_015235, Ccrd_009084, Ccrd_024073, Ccrd_001727, Ccrd_016191, Ccrd_025270, Ccrd_008966 -> Mixed, incl. Gamma-tubulin complex, and NTPase
Ccrd_026448, Ccrd_026444, Ccrd_024043, Ccrd_006972, Ccrd_006171, Ccrd_003451, Ccrd_002606, Ccrd_018336, Ccrd_016780, Ccrd_015877, Ccrd_009084, Ccrd_024073, Ccrd_008966 -> Gamma-tubulin complex, and NTPase
Ccrd_024043, Ccrd_006972, Ccrd_015877, Ccrd_009084, Ccrd_008966 -> Gamma-tubulin complex component protein
Ccrd_026068, Ccrd_025415, Ccrd_006965, Ccrd_000886, Ccrd_000089, Ccrd_022969, Ccrd_022344, Ccrd_022254, Ccrd_020761, Ccrd_017845, Ccrd_014175, Ccrd_013458, Ccrd_013321, Ccrd_012791, Ccrd_011366, Ccrd_008007, Ccrd_004021, Ccrd_022116, Ccrd_020760, Ccrd_009236, Ccrd_014055, Ccrd_010051 -> Prespliceosome, and Nuclear cap binding complex
Ccrd_026387, Ccrd_004195, Ccrd_002310, Ccrd_016396, Ccrd_013813, Ccrd_008848, Ccrd_002784 -> Mixed, incl. Mitochondrial mRNA processing, and Pentacotripeptide-repeat region of PRORP
Ccrd_026068, Ccrd_025415, Ccrd_000089, Ccrd_022344, Ccrd_022254, Ccrd_020761, Ccrd_017845, Ccrd_014175, Ccrd_013458, Ccrd_012791, Ccrd_011366, Ccrd_008007, Ccrd_004021, Ccrd_009236, Ccrd_014055, Ccrd_010051 -> Prespliceosome, and Nuclear cap binding complex
Ccrd_024943, Ccrd_005709, Ccrd_003609, Ccrd_021872, Ccrd_015637, Ccrd_012484, Ccrd_024248, Ccrd_006666, Ccrd_016535, Ccrd_012110 -> Chloroplast RNA processing, and Pentatricopeptide repeat domain
Ccrd_024943, Ccrd_005709, Ccrd_003609, Ccrd_024248, Ccrd_016535 -> Pentatricopeptide repeat domain
Ccrd_021872, Ccrd_015637, Ccrd_012484, Ccrd_006666, Ccrd_012110 -> Mixed, incl. Chloroplast RNA processing, and Pentacotripeptide-repeat region of PRORP
Ccrd_007711, Ccrd_003887, Ccrd_003879, Ccrd_003004, Ccrd_013810, Ccrd_016345, Ccrd_013787 -> PPR repeat, and E motif
Ccrd_023980, Ccrd_000931, Ccrd_019368, Ccrd_007631, Ccrd_015232 -> Mixed, incl. Pentatricopeptide repeat-containing protein At1g15510-like, and Pentacotripeptide-repeat region of PRORP
Ccrd_026883, Ccrd_026726, Ccrd_008474, Ccrd_006672, Ccrd_004827, Ccrd_000266, Ccrd_022850, Ccrd_020924, Ccrd_015417, Ccrd_004877, Ccrd_000265 -> mRNA stabilization, and PPR repeat
Ccrd_026883, Ccrd_026726, Ccrd_006672, Ccrd_000266, Ccrd_022850, Ccrd_000265 -> Mixed, incl. mRNA stabilization, and Pentacotripeptide-repeat region of PRORP
Ccrd_025415, Ccrd_000089, Ccrd_022344, Ccrd_017845, Ccrd_014175, Ccrd_013458, Ccrd_012791, Ccrd_011366, Ccrd_004021, Ccrd_014055, Ccrd_010051 -> Nuclear cap binding complex, and mRNA splice site selection
Ccrd_004897, Ccrd_015420, Ccrd_012028, Ccrd_006785, Ccrd_015350 -> Chloroplast RNA modification, and PPR repeat
Ccrd_024487, Ccrd_000893, Ccrd_015558, Ccrd_014556, Ccrd_019771 -> Mixed, incl. Regulation of gene expression by genomic imprinting, and Carbohydrate mediated signaling
Ccrd_000089, Ccrd_013458, Ccrd_012791, Ccrd_011366, Ccrd_004021, Ccrd_014055 -> Nuclear cap binding complex, and Luc7-related
Ccrd_024680, Ccrd_007911, Ccrd_015988, Ccrd_012025, Ccrd_014241 -> Mixed, incl. RNA folding, and Plant specific eukaryotic initiation factor 4B
Ccrd_024630, Ccrd_008699, Ccrd_008727, Ccrd_007008, Ccrd_001369, Ccrd_001404, Ccrd_000354, Ccrd_020189, Ccrd_016536, Ccrd_016521, Ccrd_014328, Ccrd_013550, Ccrd_011374, Ccrd_010558, Ccrd_007630, Ccrd_007775, Ccrd_007796, Ccrd_001688, Ccrd_001145, Ccrd_000350, Ccrd_020315, Ccrd_012091, Ccrd_001498 -> Mixed, incl. Smr domain, and Regulation of nuclease activity
Ccrd_008699, Ccrd_008727, Ccrd_001369, Ccrd_001404, Ccrd_000354, Ccrd_020189, Ccrd_016536, Ccrd_016521, Ccrd_014328, Ccrd_013550, Ccrd_011374, Ccrd_007630, Ccrd_007775, Ccrd_001688, Ccrd_001145, Ccrd_020315, Ccrd_012091 -> Mixed, incl. Smr domain, and Regulation of nuclease activity
Ccrd_008699, Ccrd_008727, Ccrd_000354, Ccrd_007630, Ccrd_001688, Ccrd_020315 -> Mixed, incl. rRNA primary transcript binding, and Sigma-70 region 3
Ccrd_001404, Ccrd_020189, Ccrd_016521, Ccrd_007775, Ccrd_012091 -> Regulation of nuclease activity, and mRNA stabilization
Ccrd_024630, Ccrd_007008, Ccrd_010558, Ccrd_007796, Ccrd_000350, Ccrd_001498 -> Mixed, incl. siRNA binding, and Pentatricopeptide repeat-containing protein PPR5-like
Ccrd_007331, Ccrd_006255, Ccrd_005781, Ccrd_004694, Ccrd_023253, Ccrd_022408, Ccrd_009519, Ccrd_005106, Ccrd_000739, Ccrd_022937, Ccrd_022011, Ccrd_021209, Ccrd_020436, Ccrd_021971, Ccrd_014970 -> E+ motif, and PPR repeat
Ccrd_005781, Ccrd_004694, Ccrd_023253, Ccrd_022408, Ccrd_005106 -> PPR repeat
Ccrd_009519, Ccrd_000739, Ccrd_022011, Ccrd_021209, Ccrd_020436, Ccrd_021971, Ccrd_014970 -> Mixed, incl. E+ motif, and Mitochondrial mRNA modification
Ccrd_005791, Ccrd_021150, Ccrd_021149, Ccrd_020814, Ccrd_006107 -> Mixed, incl. Mitochondrial respiratory chain complex I assembly, and Pentacotripeptide-repeat region of PRORP
Ccrd_025841, Ccrd_005672, Ccrd_020345, Ccrd_015636, Ccrd_013267, Ccrd_012209 -> Mixed, incl. Receptor-like cytosolic serine/threonine-protein kinase RBK1/2/STUNTED, and Sequence-specific mRNA binding
Ccrd_025023, Ccrd_006026, Ccrd_019294, Ccrd_018133, Ccrd_012361, Ccrd_009590 -> Mixed, incl. ACT domain, and Chloroplast RNA modification
Ccrd_026544, Ccrd_025337, Ccrd_008475, Ccrd_001986, Ccrd_001290, Ccrd_000267, Ccrd_023029, Ccrd_022867, Ccrd_022393, Ccrd_021171, Ccrd_019628, Ccrd_016397, Ccrd_015371, Ccrd_015332, Ccrd_015237, Ccrd_012818, Ccrd_012040, Ccrd_015343 -> Pentatricopeptide repeat-containing protein At4g14850-like, plant, and mRNA stabilization
Ccrd_008475, Ccrd_001986, Ccrd_019628, Ccrd_015237, Ccrd_012818, Ccrd_015343 -> Mixed, incl. Chloroplast RNA modification, and Pentacotripeptide-repeat region of PRORP
Ccrd_000267, Ccrd_023029, Ccrd_022867, Ccrd_022393, Ccrd_016397, Ccrd_015371 -> Mixed, incl. mRNA stabilization, and E+ motif
Ccrd_026040, Ccrd_002158, Ccrd_021368, Ccrd_011495, Ccrd_008590, Ccrd_021535, Ccrd_006692 -> Mixed, incl. Pentatricopeptide repeat-containing protein At1g15510-like, and Mitochondrial ATP synthesis coupled electron transport
Ccrd_007546, Ccrd_006716, Ccrd_011768, Ccrd_011120, Ccrd_011119 -> Pentatricopeptide repeat-containing protein PPR5-like, and Mitochondrial mRNA modification
Ccrd_024084, Ccrd_026658, Ccrd_025493, Ccrd_025338, Ccrd_025979, Ccrd_025981, Ccrd_008791, Ccrd_007543, Ccrd_007301, Ccrd_006673, Ccrd_005680, Ccrd_005259, Ccrd_005258, Ccrd_003994, Ccrd_003137, Ccrd_002549, Ccrd_002550, Ccrd_001241, Ccrd_023267, Ccrd_022832, Ccrd_022409, Ccrd_022341, Ccrd_021967, Ccrd_020207, Ccrd_016503, Ccrd_014745, Ccrd_013888, Ccrd_013534, Ccrd_012180, Ccrd_008208, Ccrd_007343, Ccrd_004143, Ccrd_001963, Ccrd_002139, Ccrd_013958, Ccrd_013957, Ccrd_009938, Ccrd_009104, Ccrd_007070, Ccrd_020039, Ccrd_019551, Ccrd_013788 -> Pentatricopeptide repeat-containing protein At4g14850-like, plant, and Glycosyltransferase family 17
Ccrd_024084, Ccrd_026658, Ccrd_025338, Ccrd_025979, Ccrd_025981, Ccrd_008791, Ccrd_007543, Ccrd_007301, Ccrd_005680, Ccrd_003994, Ccrd_002550, Ccrd_001241, Ccrd_023267, Ccrd_022832, Ccrd_022409, Ccrd_022341, Ccrd_021967, Ccrd_020207, Ccrd_016503, Ccrd_014745, Ccrd_013534, Ccrd_012180, Ccrd_008208, Ccrd_002139, Ccrd_013958, Ccrd_013957, Ccrd_009104, Ccrd_007070, Ccrd_020039, Ccrd_019551, Ccrd_013788 -> Pentatricopeptide repeat-containing protein At4g14850-like, plant, and EF hand
Ccrd_024084, Ccrd_026658, Ccrd_025338, Ccrd_025979, Ccrd_025981, Ccrd_007543, Ccrd_007301, Ccrd_005680, Ccrd_003994, Ccrd_002550, Ccrd_001241, Ccrd_023267, Ccrd_022341, Ccrd_021967, Ccrd_020207, Ccrd_013534, Ccrd_012180, Ccrd_008208, Ccrd_002139, Ccrd_013958, Ccrd_009104, Ccrd_019551, Ccrd_013788 -> Mixed, incl. DYW family of nucleic acid deaminases, and EF hand
